Organism: Carica papaya
Source: MapMan bin assignment (PLAZA 5.0)

Genes assigned to this bin (1):
- Cpa.g.sc195.28

MapMan bin: Chromatin organisation > nucleosome remodeling > SWR1 chromatin remodeling complex > helicase component RVB
Identifier: 12.4.4.5
Parent bin: Chromatin organisation > nucleosome remodeling > SWR1 chromatin remodeling complex
